Porphyrin metabolism - Prochlorococcus sp. MIT 0604
KEGG pathway prc00860
Organism: Prochlorococcus sp. MIT 0604 (Prokaryotes > Bacteria > Cyanobacteriota > Prochlorococcus)
Derived from the reference map by orthology, which does not show that the pathway is active here.
Class: Metabolism > Metabolism of cofactors and vitamins

Porphyrins are a group of chemical compounds with the backbone ring structure consisting of four linked pyrrole units. Metal complexes of porphyrins, as well as those of corrinoids with the one-carbon shorter ring structure, play important biological roles. They include iron-containing heme, magnesium-containing chlorophyll, nickel-containing coenzyme F430 and cobalt-containing cobamide (such as vitamin B12 coenzyme) as shown in this map.

## Heme biosynthesis, plants and bacteria, glutamate => heme (module M00121, complete in this genome)
(1) L-Glutamate => L-Glutamyl-tRNA(Glu). tRNA(Glu) + L-Glutamate + ATP <=> L-Glutamyl-tRNA(Glu) + Diphosphate + AMP (R05578, EC 6.1.1.17). Catalysed by glutamyl-tRNA synthetase: EW14_0516.
(2) L-Glutamyl-tRNA(Glu) => (S)-4-Amino-5-oxopentanoate. L-Glutamyl-tRNA(Glu) + NADPH + H+ <=> (S)-4-Amino-5-oxopentanoate + tRNA(Glu) + NADP+ (R04109, EC 1.2.1.70). Catalysed by glutamyl-tRNA reductase: EW14_0858.
(3) (S)-4-Amino-5-oxopentanoate => 5-Aminolevulinate. 5-Aminolevulinate <=> (S)-4-Amino-5-oxopentanoate (R02272, EC 5.4.3.8). Catalysed by glutamate-1-semialdehyde 2,1-aminomutase: EW14_0527, EW14_1495.
(4) 5-Aminolevulinate => Porphobilinogen. 2 5-Aminolevulinate <=> Porphobilinogen + 2 H2O (R00036, EC 4.2.1.24). Catalysed by porphobilinogen synthase: EW14_0258.
(5) Porphobilinogen => Hydroxymethylbilane. 4 Porphobilinogen + H2O <=> Hydroxymethylbilane + 4 Ammonia (R00084, EC 2.5.1.61). Catalysed by hydroxymethylbilane synthase: EW14_0540.
(6) Hydroxymethylbilane => Uroporphyrinogen III. Hydroxymethylbilane <=> Uroporphyrinogen III + H2O (R03165, EC 4.2.1.75). Catalysed by uroporphyrinogen-III synthase: EW14_0139.
(7) Uroporphyrinogen III => Coproporphyrinogen III. Uroporphyrinogen III <=> Coproporphyrinogen III + 4 CO2 (R03197, EC 4.1.1.37). Catalysed by uroporphyrinogen decarboxylase: EW14_0629.
(8) Coproporphyrinogen III => Protoporphyrinogen IX. Coproporphyrinogen III + Oxygen <=> Protoporphyrinogen IX + 2 CO2 + 2 H2O (R03220, EC 1.3.3.3). Catalysed by coproporphyrinogen III oxidase: EW14_1940.
(9) Protoporphyrinogen IX => Protoporphyrin. Protoporphyrinogen IX + 3 Acceptor <=> Protoporphyrin + 3 Reduced acceptor (R12605, EC 1.3.99.-). Catalysed by protoporphyrinogen IX oxidase: EW14_1011.
(10) Protoporphyrin => Heme. Protoporphyrin + Fe2+ <=> Heme + 2 H+ (R00310, EC 4.98.1.1). Catalysed by protoporphyrin/coproporphyrin ferrochelatase: EW14_0571.

## Cobalamin biosynthesis, anaerobic, uroporphyrinogen III => sirohydrochlorin => cobyrinate a,c-diamide (module M00924, partly present)
(1) Uroporphyrinogen III => Precorrin 2. 2 S-Adenosyl-L-methionine + Uroporphyrinogen III <=> 2 S-Adenosyl-L-homocysteine + Precorrin 2 (R03194, EC 2.1.1.107). Catalysed by uroporphyrin-III C-methyltransferase: EW14_2063.
(2) Precorrin 2 => Sirohydrochlorin. Reaction R03947. No gene is listed for this step.
(3) Sirohydrochlorin => Cobalt-sirohydrochlorin. Reaction R05807. No gene is listed for this step.
(4) Cobalt-sirohydrochlorin => Cobalt-factor III. Cobalt-sirohydrochlorin + S-Adenosyl-L-methionine <=> Cobalt-factor III + S-Adenosyl-L-homocysteine (R05808, EC 2.1.1.151). Catalysed by precorrin-2/cobalt-factor-2 C20-methyltransferase: EW14_0427.
(5) Cobalt-factor III => Cobalt-precorrin 4. S-Adenosyl-L-methionine + Cobalt-factor III + Reduced acceptor <=> S-Adenosyl-L-homocysteine + Cobalt-precorrin 4 + Acceptor (R11580, EC 2.1.1.272). Catalysed by cobalt-precorrin 5A hydrolase / cobalt-factor III methyltransferase / precorrin-3B C17-methyltransferase: EW14_1864.
(6) Cobalt-precorrin 4 => Cobalt-precorrin 5A. Cobalt-precorrin 4 + S-Adenosyl-L-methionine <=> Cobalt-precorrin 5A + S-Adenosyl-L-homocysteine (R05810, EC 2.1.1.271). Catalysed by precorrin-4/cobalt-precorrin-4 C11-methyltransferase: EW14_0502.
(7) Cobalt-precorrin 5A => Cobalt-precorrin 5B. Cobalt-precorrin 5A + H2O <=> Cobalt-precorrin 5B + Acetaldehyde (R07772, EC 3.7.1.12). Catalysed by cobalt-precorrin 5A hydrolase / cobalt-factor III methyltransferase / precorrin-3B C17-methyltransferase: EW14_1864.
(8) Cobalt-precorrin 5B => Cobalt-precorrin 6. Cobalt-precorrin 5B + S-Adenosyl-L-methionine <=> Cobalt-precorrin 6 + S-Adenosyl-L-homocysteine (R07773, EC 2.1.1.195). Catalysed by cobalt-precorrin-5B (C1)-methyltransferase: EW14_0036.
(9) Cobalt-precorrin 6 => Cobalt-dihydro-precorrin 6. Cobalt-precorrin 6 + NADH + H+ <=> Cobalt-dihydro-precorrin 6 + NAD+ (R05812, EC 1.3.1.106). Catalysed by precorrin-6A/cobalt-precorrin-6A reductase: EW14_0548.
(10) Cobalt-dihydro-precorrin 6 => Cobalt-precorrin 7. Cobalt-dihydro-precorrin 6 + S-Adenosyl-L-methionine <=> Cobalt-precorrin 7 + S-Adenosyl-L-homocysteine + CO2 (R07774, EC 2.1.1.196). Catalysed by precorrin-6B C5,15-methyltransferase / cobalt-precorrin-6B C5,C15-methyltransferase: EW14_1567.
(11) Cobalt-precorrin 7 => Cobalt-precorrin 8. Cobalt-precorrin 7 + S-Adenosyl-L-methionine <=> Cobalt-precorrin 8 + S-Adenosyl-L-homocysteine (R07775, EC 2.1.1.289). Catalysed by precorrin-6B C5,15-methyltransferase / cobalt-precorrin-6B C5,C15-methyltransferase: EW14_1567.
(12) Cobalt-precorrin 8 <=> Cobyrinate (R05814, EC 5.4.99.60). Catalysed by precorrin-8X/cobalt-precorrin-8 methylmutase: EW14_2014.
(13) Cobyrinate => Cob(II)yrinate a,c diamide. Cobyrinate + 2 L-Glutamine + 2 ATP + 2 H2O <=> Cob(II)yrinate a,c diamide + 2 L-Glutamate + 2 ADP + 2 Orthophosphate (R05815, EC 6.3.5.11). Catalysed by cobyrinic acid a,c-diamide synthase: EW14_1212.

## Cobalamin biosynthesis, aerobic, uroporphyrinogen III => precorrin 2 => cobyrinate a,c-diamide (module M00925, partly present)
(1) Uroporphyrinogen III => Precorrin 2. Reaction R03194 (EW14_2063), as in step 1 of module M00924.
(2) Precorrin 2 => Precorrin 3A. S-Adenosyl-L-methionine + Precorrin 2 <=> S-Adenosyl-L-homocysteine + Precorrin 3A + H+ (R03948, EC 2.1.1.130). Catalysed by precorrin-2/cobalt-factor-2 C20-methyltransferase: EW14_0427.
(3) Precorrin 3A => Precorrin 3B. Reaction R05217. No gene is listed for this step.
(4) Precorrin 3B => Precorrin 4. S-Adenosyl-L-methionine + Precorrin 3B <=> S-Adenosyl-L-homocysteine + Precorrin 4 (R05180, EC 2.1.1.131). Catalysed by cobalt-precorrin 5A hydrolase / cobalt-factor III methyltransferase / precorrin-3B C17-methyltransferase: EW14_1864.
(5) Precorrin 4 => Precorrin 5. S-Adenosyl-L-methionine + Precorrin 4 <=> S-Adenosyl-L-homocysteine + Precorrin 5 (R05181, EC 2.1.1.133). Catalysed by precorrin-4/cobalt-precorrin-4 C11-methyltransferase: EW14_0502.
(6) Precorrin 5 => Precorrin 6X. Reaction R05219. No gene is listed for this step.
(7) Precorrin 6X => Precorrin 6Y. Precorrin 6Y + NADP+ <=> Precorrin 6X + NADPH + H+ (R05150, EC 1.3.1.54). Catalysed by precorrin-6A/cobalt-precorrin-6A reductase: EW14_0548.
(8) Precorrin 6Y => Precorrin 8X. 2 S-Adenosyl-L-methionine + Precorrin 6Y <=> 2 S-Adenosyl-L-homocysteine + Precorrin 8X + CO2 (R05149, EC 2.1.1.132). Catalysed by precorrin-6B C5,15-methyltransferase / cobalt-precorrin-6B C5,C15-methyltransferase: EW14_1567.
(9) Precorrin 8X <=> Hydrogenobyrinate (R05177, EC 5.4.99.61). Catalysed by precorrin-8X/cobalt-precorrin-8 methylmutase: EW14_2014.
(10) Hydrogenobyrinate => Hydrogenobyrinate a,c diamide. Hydrogenobyrinate + 2 L-Glutamine + 2 ATP + 2 H2O <=> Hydrogenobyrinate a,c diamide + 2 Orthophosphate + 2 L-Glutamate + 2 ADP (R05224, EC 6.3.5.9). Catalysed by cobyrinic acid a,c-diamide synthase: EW14_1212.
(11) Hydrogenobyrinate a,c diamide => Cob(II)yrinate a,c diamide. Hydrogenobyrinate a,c diamide + Cobalt ion + ATP + H2O <=> Cob(II)yrinate a,c diamide + Orthophosphate + ADP + H+ (R05227, EC 6.6.1.2). Catalysed by cobaltochelatase CobN: EW14_1013.

## Cobalamin biosynthesis, cobyrinate a,c-diamide => cobalamin (module M00122, partly present)
(1) Cob(II)yrinate a,c diamide => Adenosyl cobyrinate a,c diamide. 2 ATP + 2 Cob(II)yrinate a,c diamide + [Reduced NADPH---hemoprotein reductase] <=> 2 Triphosphate + 2 Adenosyl cobyrinate a,c diamide + [Oxidized NADPH---hemoprotein reductase] (R12184, EC 2.5.1.17). Catalysed by cob(I)alamin adenosyltransferase: EW14_0290; cob(I)alamin adenosyltransferase: EW14_0569, EW14_1928.
(2) Adenosyl cobyrinate a,c diamide => Adenosyl cobyrinate hexaamide. Adenosyl cobyrinate a,c diamide + 4 L-Glutamine + 4 ATP + 4 H2O <=> Adenosyl cobyrinate hexaamide + 4 L-Glutamate + 4 Orthophosphate + 4 ADP (R05225, EC 6.3.5.10). Catalysed by adenosylcobyric acid synthase: EW14_1393.
(3) Adenosyl cobyrinate hexaamide => Adenosyl cobinamide. ATP + Adenosyl cobyrinate hexaamide + (R)-1-Aminopropan-2-ol <=> ADP + Orthophosphate + Adenosyl cobinamide (R07302, EC 6.3.1.10). Catalysed by adenosylcobinamide-phosphate synthase: EW14_1618.
(4) Adenosyl cobinamide => Adenosyl cobinamide phosphate. Adenosyl cobinamide + ATP <=> Adenosyl cobinamide phosphate + ADP (R05221, EC 2.7.1.156). Catalysed by adenosylcobinamide kinase / adenosylcobinamide-phosphate guanylyltransferase: EW14_1030. Alternatively: Adenosyl cobinamide + GTP <=> Adenosyl cobinamide phosphate + GDP (R06558, EC 2.7.1.156). Catalysed by adenosylcobinamide kinase / adenosylcobinamide-phosphate guanylyltransferase: EW14_1030.
* Alternative to steps 3-4: Adenosyl cobyrinate hexaamide => Adenosyl cobinamide phosphate. Adenosyl cobyrinate hexaamide + D-1-Aminopropan-2-ol O-phosphate + ATP <=> Adenosyl cobinamide phosphate + ADP + Orthophosphate (R06529, EC 6.3.1.10). Catalysed by adenosylcobinamide-phosphate synthase: EW14_1618.
(5) Adenosyl cobinamide phosphate => Adenosine-GDP-cobinamide. Adenosyl cobinamide phosphate + GTP <=> Adenosine-GDP-cobinamide + Diphosphate (R05222, EC 2.7.7.62). Catalysed by adenosylcobinamide kinase / adenosylcobinamide-phosphate guanylyltransferase: EW14_1030.
(6) New starting compound: Dimethylbenzimidazole => N1-(5-Phospho-alpha-D-ribosyl)-5,6-dimethylbenzimidazole. Reaction R04148. No gene is listed for this step.
(7) N1-(5-Phospho-alpha-D-ribosyl)-5,6-dimethylbenzimidazole => alpha-Ribazole. Reaction R04594. No gene is listed for this step.
(8) Adenosine-GDP-cobinamide + alpha-Ribazole => Cobamide coenzyme. Cobamide coenzyme + GMP <=> Adenosine-GDP-cobinamide + alpha-Ribazole (R05223, EC 2.7.8.26). Catalysed by adenosylcobinamide-GDP ribazoletransferase: EW14_0314.

## Further reactions
* Coproporphyrin III => Fe-coproporphyrin III. Fe-coproporphyrin III + 2 H+ <=> Coproporphyrin III + Fe2+ (R11329, EC 4.99.1.9). Catalysed by protoporphyrin/coproporphyrin ferrochelatase: EW14_0571.
* Cob(I)yrinate a,c diamide => Adenosyl cobyrinate a,c diamide. Cob(I)yrinate a,c diamide + ATP <=> Adenosyl cobyrinate a,c diamide + Triphosphate (R05220, EC 2.5.1.17). Catalysed by cob(I)alamin adenosyltransferase: EW14_0290; cob(I)alamin adenosyltransferase: EW14_0569, EW14_1928.
* Uroporphyrinogen I => Coproporphyrinogen I. Uroporphyrinogen I <=> Coproporphyrinogen I + 4 CO2 (R04972, EC 4.1.1.37). Catalysed by uroporphyrinogen decarboxylase: EW14_0629.
* Protoporphyrin => Magnesium protoporphyrin. ATP + Protoporphyrin + Magnesium cation + H2O <=> ADP + Orthophosphate + Magnesium protoporphyrin + 2 H+ (R03877, EC 6.6.1.1). Catalysed by magnesium chelatase subunit H: EW14_1072; magnesium chelatase subunit D: EW14_0332; magnesium chelatase subunit I: EW14_1194.
* Magnesium protoporphyrin => Magnesium protoporphyrin monomethyl ester. S-Adenosyl-L-methionine + Magnesium protoporphyrin <=> S-Adenosyl-L-homocysteine + Magnesium protoporphyrin monomethyl ester (R04237, EC 2.1.1.11). Catalysed by magnesium-protoporphyrin O-methyltransferase: EW14_0211.
* Magnesium protoporphyrin monomethyl ester => 13(1)-Hydroxy-magnesium-protoporphyrin IX 13-monomethyl ester. Magnesium protoporphyrin monomethyl ester + NADPH + H+ + Oxygen <=> 13(1)-Hydroxy-magnesium-protoporphyrin IX 13-monomethyl ester + NADP+ + H2O (R06265, EC 1.14.13.81). Catalysed by magnesium-protoporphyrin IX monomethyl ester (oxidative) cyclase: EW14_1059.
* 13(1)-Hydroxy-magnesium-protoporphyrin IX 13-monomethyl ester => 13(1)-Oxo-magnesium-protoporphyrin IX 13-monomethyl ester. 13(1)-Hydroxy-magnesium-protoporphyrin IX 13-monomethyl ester + NADPH + H+ + Oxygen <=> 13(1)-Oxo-magnesium-protoporphyrin IX 13-monomethyl ester + NADP+ + 2 H2O (R06266, EC 1.14.13.81). Catalysed by magnesium-protoporphyrin IX monomethyl ester (oxidative) cyclase: EW14_1059.
* 13(1)-Oxo-magnesium-protoporphyrin IX 13-monomethyl ester => Divinylprotochlorophyllide. 13(1)-Oxo-magnesium-protoporphyrin IX 13-monomethyl ester + NADPH + H+ + Oxygen <=> Divinylprotochlorophyllide + NADP+ + 2 H2O (R06267, EC 1.14.13.81). Catalysed by magnesium-protoporphyrin IX monomethyl ester (oxidative) cyclase: EW14_1059.
* Protochlorophyllide => Chlorophyllide. Chlorophyllide + NADP+ <=> Protochlorophyllide + NADPH + H+ (R03845, EC 1.3.1.33). Catalysed by protochlorophyllide reductase: EW14_0588, EW14_0681.
* Chlorophyllide => Chlorophyll a. Chlorophyllide + Phytyl diphosphate <=> Chlorophyll a + Diphosphate (R06284, EC 2.5.1.62). Catalysed by chlorophyll/bacteriochlorophyll a synthase: EW14_0470.
* Bacteriochlorophyllide b => Geranylgeranyl bacteriochlorophyllide b. Bacteriochlorophyllide b + Geranylgeranyl diphosphate <=> Geranylgeranyl bacteriochlorophyllide b + Diphosphate (R11517, EC 2.5.1.133). Catalysed by chlorophyll/bacteriochlorophyll a synthase: EW14_0470.
* Geranylgeranyl bacteriochlorophyllide b => Bacteriochlorophyll b. Geranylgeranyl bacteriochlorophyllide b + 3 NADPH + 3 H+ <=> Bacteriochlorophyll b + 3 NADP+ (R11518, EC 1.3.1.111). Catalysed by geranylgeranyl diphosphate/geranylgeranyl-bacteriochlorophyllide a reductase: EW14_0849.
* Bacteriochlorophyllide a => Geranylgeranyl bacteriochlorophyllide a. Geranylgeranyl diphosphate + Bacteriochlorophyllide a <=> Geranylgeranyl bacteriochlorophyllide a + Diphosphate (R11514, EC 2.5.1.133). Catalysed by chlorophyll/bacteriochlorophyll a synthase: EW14_0470.
* Geranylgeranyl bacteriochlorophyllide a => Bacteriochlorophyll a. Bacteriochlorophyll a + 3 NADP+ <=> Geranylgeranyl bacteriochlorophyllide a + 3 NADPH + 3 H+ (R11226, EC 1.3.1.111). Catalysed by geranylgeranyl diphosphate/geranylgeranyl-bacteriochlorophyllide a reductase: EW14_0849.
* Chlorophyllide b => Chlorophyll b. Chlorophyllide b + Phytyl diphosphate <=> Chlorophyll b + Diphosphate (R09067, EC 2.5.1.62). Catalysed by chlorophyll/bacteriochlorophyll a synthase: EW14_0470.
* Protochlorophyllide => Chlorophyllide. Chlorophyllide + Oxidized ferredoxin + 2 ADP + 2 Orthophosphate <=> Protochlorophyllide + Reduced ferredoxin + 2 ATP + 2 H2O (R06282, EC 1.3.7.7). Catalysed by light-independent protochlorophyllide reductase subunit L: EW14_0589; light-independent protochlorophyllide reductase subunit N: EW14_0591; light-independent protochlorophyllide reductase subunit B: EW14_0590.
* Divinylprotochlorophyllide => Divinyl chlorophyllide a. Divinyl chlorophyllide a + NADP+ <=> Divinylprotochlorophyllide + NADPH + H+ (R06286, EC 1.3.1.33). Catalysed by protochlorophyllide reductase: EW14_0588, EW14_0681.
* Biliverdin => (3Z)-Phycocyanobilin. Biliverdin + 4 Reduced ferredoxin <=> (3Z)-Phycocyanobilin + 4 Oxidized ferredoxin (R05817, EC 1.3.7.5). Catalysed by phycocyanobilin:ferredoxin oxidoreductase: EW14_0836.
* Biliverdin => 15,16-Dihydrobiliverdin. Biliverdin + Reduced ferredoxin <=> 15,16-Dihydrobiliverdin + Oxidized ferredoxin (R05818, EC 1.3.7.2). Catalysed by 15,16-dihydrobiliverdin:ferredoxin oxidoreductase: EW14_1950.
* 15,16-Dihydrobiliverdin => (3Z)-Phycoerythrobilin. 15,16-Dihydrobiliverdin + Reduced ferredoxin <=> (3Z)-Phycoerythrobilin + Oxidized ferredoxin (R05819, EC 1.3.7.3). Catalysed by phycoerythrobilin:ferredoxin oxidoreductase: EW14_1949.
* Heme => Heme O. Heme + H2O + trans,trans-Farnesyl diphosphate <=> Heme O + Diphosphate (R07411, EC 2.5.1.141). Catalysed by heme o synthase: EW14_0490.
* Heme O => Heme A. Heme O + H2O + 2 Acceptor <=> Heme A + 2 Reduced acceptor (R07412, EC 1.17.99.9). Catalysed by heme a synthase: EW14_0489.
* Heme => Biliverdin + Fe2+. Heme + 6 Reduced ferredoxin + 3 Oxygen + 6 H+ <=> Biliverdin + Fe2+ + CO + 6 Oxidized ferredoxin + 3 H2O (R11579, EC 1.14.15.20). Catalysed by heme oxygenase (biliverdin-producing, ferredoxin): EW14_1951.
* Cob(I)alamin => Cobamide coenzyme. ATP + Cob(I)alamin <=> Triphosphate + Cobamide coenzyme (R01492, EC 2.5.1.17). Catalysed by cob(I)alamin adenosyltransferase: EW14_0290; cob(I)alamin adenosyltransferase: EW14_0569, EW14_1928.
* Cobinamide => Adenosyl cobinamide. ATP + Cobinamide <=> Triphosphate + Adenosyl cobinamide (R07268, EC 2.5.1.17). Catalysed by cob(I)alamin adenosyltransferase: EW14_0290; cob(I)alamin adenosyltransferase: EW14_0569, EW14_1928.

## Compounds on the reference map, across all species
L-Glutamate; Heme; Glycine; L-Threonine; Cobamide coenzyme; 5-Aminolevulinate; Bilirubin; Biliverdin; Cytochrome c; Cob(II)alamin; Siroheme; Cob(I)alamin; Porphobilinogen; Aquacob(III)alamin; Hydroxymethylbilane; Uroporphyrinogen III; Protoporphyrinogen IX; Hemoglobin; Chlorophyllide; Protoporphyrin; Precorrin 2; Uroporphyrin III; 4,5-Dioxopentanoate; Cyanocobalamin; Protochlorophyllide; L-Glutamyl-tRNA(Glu); Transferrin[Fe(II)]2; Dimethylbenzimidazole; Transferrin[Fe(III)]2; (R)-1-Aminopropan-2-ol; Coproporphyrinogen III; Aminoimidazole ribotide; Magnesium protoporphyrin; (S)-4-Amino-5-oxopentanoate; D-1-Aminopropan-2-ol O-phosphate; Magnesium protoporphyrin monomethyl ester; N1-(5-Phospho-alpha-D-ribosyl)-5,6-dimethylbenzimidazole; Chlorophyll a; Chlorophyll b; Uroporphyrinogen I; Uroporphyrin I; Coproporphyrinogen I; Coproporphyrin I; Coproporphyrin III; Precorrin 3A; Cobyrinate; Cobinamide; alpha-Ribazole; Coenzyme F430; Sirohydrochlorin; Apoferritin; Apotransferrin; Oxyhemoglobin; Myoglobin; Cytochrome a; Catalase; Peroxidase; (3Z)-Phycocyanobilin; Bilirubin beta-diglucuronide; L-Urobilinogen; I-Urobilinogen; D-Urobilinogen; L-Urobilin; Urobilin; D-Urobilin; Pheophytin a; Bacteriopheophytin; (3Z)-Phycoerythrobilin; (3Z)-Phytochromobilin; Precorrin 6Y; Precorrin 6X; Hydrogenobyrinate; Precorrin 3B; Precorrin 4; Precorrin 8X; Precorrin 5; Hydrogenobyrinate a,c diamide; Cob(II)yrinate a,c diamide; Cob(I)yrinate a,c diamide; Adenosyl cobyrinate a,c diamide; Adenosyl cobyrinate hexaamide; Adenosyl cobinamide; Adenosyl cobinamide phosphate; Adenosine-GDP-cobinamide; Bacteriochlorophyll a; Bacteriochlorophyll b; Cobalt-sirohydrochlorin; Cobalt-precorrin 4; Cobalt-precorrin 6; Cobalt-dihydro-precorrin 6; Cobalt-precorrin 8; 15,16-Dihydrobiliverdin; 13(1)-Hydroxy-magnesium-protoporphyrin IX 13-monomethyl ester; 13(1)-Oxo-magnesium-protoporphyrin IX 13-monomethyl ester; Divinylprotochlorophyllide; Divinyl chlorophyllide a; Divinylchlorophyll a; Zn-Bacteriochlorophyll a; L-Threonine O-3-phosphate; Fe2+; Fe3+; Heme A; Heme O; Cobalt-precorrin 5A; Cobalt-precorrin 5B; Cobalt-precorrin 7; 7(1)-Hydroxychlorophyllide a; Chlorophyllide b; Cobalt-factor III; Pheophorbide a; Red chlorophyll catabolite; Pyropheophorbide a; Primary fluorescent chlorophyll catabolite; 7(1)-Hydroxychlorophyll a; 3-Vinylbacteriochlorophyllide a; 3-Hydroxyethylbacteriochlorophyllide a; 3-Hydroxyethylchlorophyllide a; Bacteriochlorophyllide a; Bacteriochlorophyllide b; 8-Ethyl-12-methyl-3-vinylbacteriochlorophyllide d; Bacteriochlorophyllide d; Bacteriochlorophyllide c; Bacteriochlorophyll d; Bacteriochlorophyll c; Ferritin; 5-Oxo-delta-bilirubin; Geranylgeranyl bacteriochlorophyllide a; Fe-coproporphyrin III; 8,12-Diethyl-3-vinylbacteriochlorophyllide d; 12-Ethyl-8-propyl-3-vinylbacteriochlorophyllide d; 12-Ethyl-8-isobutyl-3-vinylbacteriochlorophyllide d; 8-Ethyl-12-methylbacteriochlorophyllide d; 8,12-Diethylbacteriochlorophyllide d; 12-Ethyl-8-propylbacteriochlorophyllide d; 12-Ethyl-8-isobutylbacteriochlorophyllide d; Geranylgeranyl bacteriochlorophyllide b; Nickel-sirohydrochlorin; Nickel-sirohydrochlorin a,c-diamide; 15,17(3)-Seco-F430-17(3)-acid; Bacteriochlorophyllide e; Biliverdin-IX-delta; Biliverdin-IX-beta; 5-Hydroxybenzimidazole; 12,18-Didecarboxysiroheme; Dihydro-heme d1; Heme d1; 5-Methoxybenzimidazole; 5-Methoxy-6-methylbenzimidazole

## Modules complete in this genome
* Heme biosynthesis, plants and bacteria, glutamate => heme (M00121)

## Related pathways
* Purine metabolism; Alanine, aspartate and glutamate metabolism; Glycine, serine and threonine metabolism; Riboflavin metabolism
